A KEGG organism pathway
Organism: Candidatus Chlorohelix allophototropha (Prokaryotes > Bacteria > Chloroflexota > Chlorohelix)
Projected from a reference pathway through KEGG orthologs, so not all of it need apply to this organism.

Reactions
- Digalactosylceramide => Galactosylceramide. Digalactosylceramide + H2O <=> Galactosylceramide + D-Galactose (R04019, EC 3.2.1.22). Catalysed by alpha-galactosidase: OZ401_001338.
- alpha-D-Galactosyl-(1->4)-beta-D-galactosyl-(1->4)-beta-D-glucosyl-(1<->1)-ceramide => Lactosylceramide. alpha-D-Galactosyl-(1->4)-beta-D-galactosyl-(1->4)-beta-D-glucosyl-(1<->1)-ceramide + H2O <=> D-Galactose + Lactosylceramide (R03618, EC 3.2.1.22). Catalysed by alpha-galactosidase: OZ401_001338.

The pathway described above: Sphingolipid metabolism - Candidatus Chlorohelix allophototropha
KEGG pathway call00600
Class: Metabolism > Lipid metabolism
